Organism: Arenimonas composti TR7-09 = DSM 18010. Proteins placed by automatic annotation (unreviewed entries).

Sub-pathway: 2-amino-4-hydroxy-6-hydroxymethyl-7,8-dihydropteridine diphosphate from 7,8-dihydroneopterin triphosphate
Step 3 of 4: dihydroneopterin aldolase (EC 4.1.2.25); 7,8-dihydroneopterin epimerase (EC 5.1.99.8). Genes: P873_12290 (A0A091BBF7)
  7,8-dihydroneopterin = 6-hydroxymethyl-7,8-dihydropterin + glycolaldehyde [RHEA:10540]
  7,8-dihydroneopterin = 7,8-dihydromonapterin [RHEA:45328]

Sub-pathway: 7,8-dihydrofolate from 2-amino-4-hydroxy-6-hydroxymethyl-7,8-dihydropteridine diphosphate and 4-aminobenzoate
Step 1 of 2: dihydropteroate synthase (EC 2.5.1.15). Genes: P873_06445 (A0A091BEY8)
  (7,8-dihydropterin-6-yl)methyl diphosphate + 4-aminobenzoate = 7,8-dihydropteroate + diphosphate [RHEA:19949]
Step 2 of 2: tetrahydrofolate synthase (EC 6.3.2.17); dihydrofolate synthase (EC 6.3.2.12). Genes: P873_13955 (A0A091BAY2)
  (6S)-5,6,7,8-tetrahydrofolyl-(gamma-L-Glu)(n) + L-glutamate + ATP = (6S)-5,6,7,8-tetrahydrofolyl-(gamma-L-Glu)(n+1) + ADP + phosphate + H(+) [RHEA:10580]
  7,8-dihydropteroate + L-glutamate + ATP = 7,8-dihydrofolate + ADP + phosphate + H(+) [RHEA:23584]
  (6R)-5,10-methylenetetrahydrofolyl-(gamma-L-Glu)(n) + L-glutamate + ATP = (6R)-5,10-methylenetetrahydrofolyl-(gamma-L-Glu)(n+1) + ADP + phosphate + H(+) [RHEA:51912]
  10-formyltetrahydrofolyl-(gamma-L-Glu)(n) + L-glutamate + ATP = 10-formyltetrahydrofolyl-(gamma-L-Glu)(n+1) + ADP + phosphate + H(+) [RHEA:51904]

Sub-pathway: 5,6,7,8-tetrahydrofolate from 7,8-dihydrofolate
Step 1 of 1: dihydrofolate reductase (EC 1.5.1.3). Genes: P873_11630 (A0A091BEP8)
  (6S)-5,6,7,8-tetrahydrofolate + NADP(+) = 7,8-dihydrofolate + NADPH + H(+) [RHEA:15009]

Not placed at a step:
Other members. Genes: P873_12900 (A0A091BBD3), P873_12295 (A0A091BC27)

Pathway: tetrahydrofolate biosynthesis (cofactor biosynthesis) in Arenimonas composti TR7-09 = DSM 18010.
